# Amino sugar and nucleotide sugar metabolism - Mycoplasma haemocanis
KEGG pathway mhe00520
Organism: Mycoplasma haemocanis (Prokaryotes > Bacteria > Mycoplasmatota > Mycoplasma)
Derived from the reference map by orthology, which does not show that the pathway is active here.
Only part of this genome's gene assignments is listed here.
Class: Metabolism > Glycan biosynthesis and metabolism

[Reactions]
- D-Mannose 6-phosphate <=> D-Mannose 1-phosphate (R01818, EC 5.4.2.8). Catalysed by phosphomannomutase: cpsG (MHC_05770).
- N-Acetyl-D-glucosamine => N-Acetyl-D-glucosamine 6-phosphate. Protein N(pi)-phospho-L-histidine + N-Acetyl-D-glucosamine <=> Protein histidine + N-Acetyl-D-glucosamine 6-phosphate (R05199, EC 2.7.1.193). Catalysed by sugar PTS system EIIA component: MHC_00040.
- N-Acetylmuramate => N-Acetylmuramic acid 6-phosphate. N-Acetylmuramate + Protein N(pi)-phospho-L-histidine <=> N-Acetylmuramic acid 6-phosphate + Protein histidine (R08559, EC 2.7.1.192). Catalysed by sugar PTS system EIIA component: MHC_00040.
- alpha-D-Glucose 6-phosphate <=> beta-D-Fructose 6-phosphate (R02740, EC 5.3.1.9). Catalysed by glucose-6-phosphate isomerase: pgi (MHC_00050).
- alpha-D-Glucose 6-phosphate <=> D-Fructose 6-phosphate (R13199, EC 5.3.1.9). Catalysed by glucose-6-phosphate isomerase: pgi.
- D-Glucose => alpha-D-Glucose 6-phosphate. Protein N(pi)-phospho-L-histidine + D-Glucose <=> Protein histidine + alpha-D-Glucose 6-phosphate (R02738, EC 2.7.1.199). Catalysed by sugar PTS system EIIA component: MHC_00040; glucose PTS system EIICB or EIICBA component: ptsG (MHC_04460).
